Glycolysis in Mobiluncus curtisii ATCC 43063

Class: Carbohydrate degradation. Proteins placed by automatic annotation (unreviewed entries).

Sub-pathway: D-glyceraldehyde 3-phosphate and glycerone phosphate from D-glucose
Step 2 of 4: glucose-6-phosphate isomerase (EC 5.3.1.9). Genes: pgi (HMPREF0573_10270, D6ZIP0)
  alpha-D-glucose 6-phosphate = beta-D-fructose 6-phosphate [RHEA:11816]
Step 3 of 4: diphosphate--fructose-6-phosphate 1-phosphotransferase (EC 2.7.1.90). Genes: pfp (HMPREF0573_11799, D6ZHL0)
  beta-D-fructose 6-phosphate + diphosphate = beta-D-fructose 1,6-bisphosphate + phosphate + H(+) [RHEA:13613]
Step 3 of 4: 6-phosphofructokinase (EC 2.7.1.11). Genes: HMPREF0573_10271 (D6ZIP1)
  beta-D-fructose 6-phosphate + ATP = beta-D-fructose 1,6-bisphosphate + ADP + H(+) [RHEA:16109]
Step 4 of 4: fructose-bisphosphate aldolase (EC 4.1.2.13). Genes: fbaA (HMPREF0573_10534, D6ZJF4)
  beta-D-fructose 1,6-bisphosphate = D-glyceraldehyde 3-phosphate + dihydroxyacetone phosphate [RHEA:14729]

Sub-pathway: D-glyceraldehyde 3-phosphate from glycerone phosphate
Step 1 of 1: triose-phosphate isomerase (EC 5.3.1.1). Genes: tpiA (HMPREF0573_11610, D6ZH21)
  D-glyceraldehyde 3-phosphate = dihydroxyacetone phosphate [RHEA:18585]

Sub-pathway: pyruvate from D-glyceraldehyde 3-phosphate
Step 2 of 5: phosphoglycerate kinase (EC 2.7.2.3). Genes: pgk (HMPREF0573_11609, D6ZH20)
  (2R)-3-phosphoglycerate + ATP = (2R)-3-phospho-glyceroyl phosphate + ADP [RHEA:14801]
Step 3 of 5: phosphoglycerate mutase (2,3-diphosphoglycerate-dependent) (EC 5.4.2.11); phosphoglycerate mutase (2,3-diphosphoglycerate-independent) (EC 5.4.2.12). Genes: gpmA (HMPREF0573_10820, D6ZK90)
  (2R)-2-phosphoglycerate = (2R)-3-phosphoglycerate [RHEA:15901]
Step 4 of 5: phosphopyruvate hydratase (EC 4.2.1.11). Genes: eno (HMPREF0573_10452, D6ZJ72)
  (2R)-2-phosphoglycerate = phosphoenolpyruvate + H2O [RHEA:10164]
Step 5 of 5: pyruvate kinase (EC 2.7.1.40). Genes: pyk (HMPREF0573_10628, D6ZJP8)
  pyruvate + ATP = phosphoenolpyruvate + ADP + H(+) [RHEA:18157]
